# DNA replication - Lipotes vexillifer (Yangtze River dolphin)
KEGG pathway lve03030
Organism: Lipotes vexillifer (Yangtze River dolphin) (Eukaryotes > Animals > Mammals > Artiodactyla)
The steps and any description are KEGG's general ones. This genome's genes are matched to them by orthology.
Class: Genetic Information Processing > Replication and repair

Genes
* MCM5 (103077459): DNA replication licensing factor MCM5 isoform X1 [K02209; EC 5.6.2.3]
* MCM7 (103078811): DNA replication licensing factor MCM7 [K02210; EC 5.6.2.3]
* MCM4 (103091041): DNA replication licensing factor MCM4 isoform X1 [K02212; EC 5.6.2.3]
* POLA1 (103084359): DNA polymerase alpha catalytic subunit [K02320; EC 2.7.7.7]
* POLA2 (103068820): DNA polymerase alpha subunit B [K02321]
* POLE (103075841): DNA polymerase epsilon catalytic subunit A [K02324; EC 2.7.7.7]
* POLE2 (103083357): DNA polymerase epsilon subunit 2 isoform X1 [K02325; EC 2.7.7.7]
* POLE3 (103082643): DNA polymerase epsilon subunit 3 [K02326; EC 2.7.7.7]
* POLD1 (103086104): DNA polymerase delta catalytic subunit [K02327; EC 2.7.7.7]
* POLD2 (103073719): DNA polymerase delta subunit 2 [K02328]
* MCM2 (103071050): DNA replication licensing factor MCM2 [K02540; EC 5.6.2.3]
* MCM3 (103083845): DNA replication licensing factor MCM3 [K02541; EC 5.6.2.3]
* MCM6 (103073760): DNA replication licensing factor MCM6 [K02542; EC 5.6.2.3]
* PRIM1 (103076332): DNA primase small subunit [K02684; EC 2.7.7.102]
* PRIM2 (103087168): DNA primase large subunit [K02685]
* SSBP1 (103080894): single-strand DNA-binding protein [K03111]
* RNASEH1 (103090364): ribonuclease H1 [K03469; EC 3.1.26.4]
* POLD3 (103073453): DNA polymerase delta subunit 3 [K03504]
* POLD4 (103075420): DNA polymerase delta subunit 4 [K03505]
* POLE4 (103078646): DNA polymerase epsilon subunit 4 [K03506; EC 2.7.7.7]
* FEN1 (103084061): flap endonuclease-1 [K04799; EC 3.1.-.-]
* PCNA (103080573): proliferating cell nuclear antigen [K04802]
* RPA1 (103081937): replication protein A 70 kDa DNA-binding subunit [K07466]
* RPA2 (103076830): replication factor A2 [K10739]
* RPA3 (103070258): replication factor A3 [K10740]
* RPA4 (103071838): replication factor A4 [K10741]
* DNA2 (103076908): DNA replication ATP-dependent helicase/nuclease DNA2 [K10742; EC 5.6.2.3, 3.1.-.-]
* RNASEH2A (103084654): ribonuclease H2 subunit A [K10743; EC 3.1.26.4]
* RNASEH2B (103068425): ribonuclease H2 subunit B [K10744]
* RNASEH2C (103086188): ribonuclease H2 subunit C [K10745]
* LIG1 (103075195): DNA ligase 1 [K10747; EC 6.5.1.1, 6.5.1.6, 6.5.1.7]
* RFC1 (103074283): replication factor C subunit 1 [K10754]
* RFC2 (103075241): replication factor C subunit 2/4 [K10755]
* RFC4 (103078068): replication factor C subunit 2/4 [K10755]
* RFC3 (103074442): replication factor C subunit 3/5 [K10756]
* RFC5 (103089612): replication factor C subunit 3/5 [K10756]
